Organism: Tianweitania populi. Proteins placed by automatic annotation (unreviewed entries).

Other members. Genes: lspA (GCM10016234_23050, A0A8J3DX98)

Pathway: lipoprotein biosynthesis (signal peptide cleavage) (protein modification) in Tianweitania populi.
